# LOC104221261 targets

Organism: Nicotiana sylvestris
Source: PlantRegMap

Genes with the motif in their promoter (660):
LOC104231414, LOC104217656, LOC104213085, LOC104223128, LOC104228620, LOC104226920, ycf1, TRNAL-UAG, LOC104238675, LOC104215086, LOC104210206, LOC104222741, LOC104230646, LOC104210468, LOC104213066, LOC104215972, LOC104217843, LOC104222711, LOC104224248, LOC104223749, LOC104227335, LOC104218897, LOC104239643, LOC104246269, LOC104242733,
LOC104214450, LOC104213072, LOC104245694, LOC104229549, LOC104215389, LOC104218384, LOC104242054, LOC104215464, LOC104221831, LOC104219127, LOC104223057, LOC104215477, LOC104215186, LOC104228181, LOC104232945, LOC104214616, LOC104250144, TRNAN-GUU, LOC104213370, LOC104221451, LOC104216190, LOC104237817, LOC104223385, LOC104212242, LOC104239868,
LOC104232127, LOC104221144, LOC104224020, LOC104232047, LOC104234792, LOC104237789, LOC104222582, LOC104212031, LOC104226595, LOC104219202, LOC104221238, LOC104238056, LOC104222978, LOC104244663, LOC104240853, LOC104239252, LOC104245361, LOC104213186, LOC104216054, LOC104243830, LOC104225037, LOC104222581, NisyCp008, LOC104238732, LOC104231459,
LOC104236111, LOC104217536, LOC104216950, LOC104212390, LOC104219277, LOC104238027, LOC104232482, LOC104248659, LOC104236695, LOC104246190, LOC104248038, LOC104232999, LOC104236891, LOC104243121, LOC104240669, LOC104221994, LOC104218822, LOC104219028, LOC104226490, LOC104242887, LOC104227389, LOC104227584, LOC104223628, LOC104232850, NisyCp090,
LOC104235314, LOC104240435, LOC104248806, LOC104245420, LOC104229035, LOC104245104, LOC104237340, LOC104213569, LOC104239624, LOC104235044, LOC104217517, LOC104244014, LOC104229456, LOC104214912, LOC104211476, LOC104211109, LOC104227587, LOC104225600, LOC104235431, LOC104219425, LOC104233063, LOC104211833, LOC104239753, LOC104214454, LOC104242723,
LOC104232825, LOC104241701, LOC104230523, LOC104222878, LOC104231010, LOC104250073, LOC104226316, LOC104229120, LOC104239879, LOC104236718, LOC104212543, LOC104242222, LOC104226674, LOC104226012, LOC104223071, LOC104235142, LOC104244116, LOC104218173, LOC104224249, LOC104246755, LOC104233166, LOC104242645, LOC104215227, LOC104223863, LOC104225961,
LOC104246984, LOC104230091, LOC104210449, LOC104248507, LOC104242320, LOC104231720, LOC104224565, LOC104228095, LOC104234122, LOC104210410, LOC104243827, LOC104236708, LOC104212157, LOC104223617, LOC104238613, LOC104215007, LOC104229588, LOC104220370, LOC104234814, LOC104242044, LOC104226990, LOC104221742, LOC104235373, LOC104233351, LOC104222877,
LOC104224411, LOC104236831, LOC104235603, LOC104229934, LOC104225543, LOC104222690, LOC104212549, LOC104246428, LOC104250032, LOC104241074, LOC104224218, LOC104243831, LOC104220851, LOC104232774, LOC104225806, LOC104238114, LOC104231352, LOC104245164, LOC104228492, LOC104214378, LOC104218052, LOC104229679, LOC104234605, LOC104242408, LOC104221151,
LOC104236381, LOC104214877, LOC104215396, LOC104217481, LOC104233462, LOC104250050, LOC104224737, LOC104244058, LOC104215842, LOC104238049, LOC104221664, LOC104234035, LOC104243873, LOC104217359, LOC104218044, LOC104236659, LOC104220159, LOC104212174, LOC104221789, LOC104217729, LOC104233965, LOC104250045, LOC104219731, LOC104216727, LOC104247252,
LOC104216984, LOC104229838, LOC104215397, LOC104221439, LOC104226664, LOC104238126, LOC104210038, LOC104238477, LOC104211463, LOC104211232, LOC104214615, LOC104233497, LOC104240589, LOC104227119, LOC104247773, LOC104247418, LOC104240660, LOC104210651, LOC104237439, LOC104220054, LOC104239012, LOC104225880, LOC104232414, LOC104234902, LOC104249333,
LOC104234260, LOC104223168, LOC104229839, LOC104249114, LOC104243767, LOC104214771, LOC104228650, LOC104222458, LOC104247002, LOC104233025, LOC104215537, LOC104235574, LOC104220479, LOC104246388, LOC104241258, LOC104219517, LOC104242853, LOC104245770, LOC104223930, LOC104239346, LOC104211583, LOC104231893, LOC104233873, LOC104212382, LOC104230177,
LOC104240780, LOC104225919, LOC104213086, LOC104247971, LOC104218103, LOC104211698, LOC104228137, LOC104226192, LOC104244943, trnT, LOC104227328, LOC104227752, LOC104220318, LOC104248406, LOC104224769, LOC104237090, LOC104215855, LOC104241762, LOC104210824, LOC104249081, LOC104235792, LOC104211660, LOC104231872, LOC104221360, LOC104220438,
LOC104221355, LOC104231586, LOC104213369, LOC104249403, LOC104240718, LOC104221045, LOC104240153, LOC104228619, LOC104227630, LOC104213632, LOC104239231, LOC104227117, LOC104246043, LOC104239666, LOC104228636, LOC104237001, LOC104223020, LOC104216003, LOC104223968, LOC104239006, LOC104229600, LOC104223567, LOC104230920, LOC104216245, LOC104228925,
TRNAT-UGU, LOC104225790, LOC104231429, LOC104241936, LOC104210891, LOC104233568, LOC104230818, LOC104247750, LOC104236459, LOC104216347, NisyCp031, LOC104211406, LOC104228946, LOC104235181, LOC104249575, LOC104247828, LOC104220280, LOC104241024, LOC104241985, LOC104223809, LOC104237558, LOC104232719, LOC104236882, LOC104222698, LOC104246846,
LOC104232218, LOC104231331, LOC104246145, LOC104242317, LOC104217673, LOC104236254, LOC104210114, LOC104232698, LOC104213547, LOC104222809, LOC104218873, LOC104249406, LOC104210237, LOC104210298, LOC104213101, LOC104241223, LOC104239556, LOC104223927, LOC104220811, LOC104228745, LOC104238927, LOC104219766, LOC104218544, LOC104235050, LOC104230373,
LOC104250017, LOC104222936, LOC104210112, LOC104231291, LOC104214254, LOC104225308, LOC104214536, LOC104248397, LOC104240962, LOC104214109, LOC104242757, LOC104223143, LOC104211827, LOC104233419, LOC104246432, LOC104236282, LOC104224603, LOC104220319, LOC104211366, LOC104243118, LOC104213482, LOC104234002, LOC104217499, LOC104237028, LOC104226851,
LOC104225370, LOC104215581, LOC104234445, LOC104234752, LOC104232445, LOC104229835, LOC104238904, LOC104219708, LOC104229745, LOC104223472, LOC104246154, LOC104228857, LOC104240471, LOC104234803, LOC104224734, LOC104214842, LOC104235468, LOC104215281, LOC104237815, LOC104223130, LOC104212046, LOC104235114, LOC104240570, LOC104221813, LOC104240099,
LOC104241678, LOC104238106, LOC104243901, LOC104242259, LOC104231396, LOC104243745, LOC104229127, LOC104220962, LOC104230624, LOC104210944, LOC104234179, LOC104210414, LOC104248161, LOC104216589, LOC104225339, LOC104234246, LOC104213660, LOC104243984, LOC104215136, LOC104226453, LOC104223284, LOC104217458, LOC104228120, LOC104227046, LOC104211930,
LOC104235000, LOC104214736, LOC104244559, LOC104224713, LOC104236984, LOC104210029, LOC104215282, LOC104224343, LOC104249359, LOC104248752, LOC104248557, LOC104249602, LOC104250185, LOC104227413, LOC104223193, LOC104248105, LOC104237956, LOC104211601, LOC104216168, LOC104229258, LOC104240196, LOC104225850, LOC104240626, LOC104215005, LOC104225791,
LOC104218452, LOC104237702, LOC104211444, LOC104213650, LOC104230266, LOC104225839, LOC104246299, LOC104222118, LOC104214217, LOC104221340, LOC104222440, LOC104249947, LOC104211924, LOC104242740, TRNAS-GCU, LOC104212934, LOC104220288, LOC104232833, LOC104224611, LOC104225142, LOC104215526, LOC104220498, LOC104238233, LOC104235117, LOC104224374,
LOC104213746, LOC104246238, LOC104226109, LOC104229047, LOC104233418, LOC104235836, LOC104246634, LOC104214574, LOC104213579, LOC104222176, NisyCp103, LOC104212564, LOC104244082, TRNAP-CGG, LOC104238838, LOC104244258, LOC104216698, LOC104213159, LOC104225613, LOC104234933, LOC104235777, LOC104230431, TRNAE-CUC, LOC104211184, LOC104237866,
LOC104223852, LOC104225862, LOC104212144, LOC104230747, LOC104218214, LOC104228491, LOC104230147, LOC104234709, LOC104226795, LOC104238361, psbI, LOC104245110, LOC104210389, LOC104243567, LOC104242381, LOC104218998, LOC104211870, LOC104242816, LOC104238151, LOC104220948, LOC104235496, LOC104246770, LOC104212335, LOC104236429, LOC104228071,
LOC104236528, LOC104232355, LOC104239604, LOC104213958, LOC104241566, LOC104245267, LOC104223712, LOC104215105, LOC104228032, LOC104222649, LOC104216414, LOC104210472, LOC104228557, LOC104219994, LOC104228981, LOC104249405, LOC104217583, LOC104228787, LOC104246880, LOC104214975, LOC104210909, LOC104243240, LOC104242200, LOC104227975, LOC104236200,
LOC104216896, LOC104235651, LOC104220344, LOC104243030, LOC104245738, LOC104232241, LOC104244558, LOC104219442, LOC104218639, LOC104222285, LOC104239557, LOC104212359, LOC104244912, LOC104238026, LOC104220875, LOC104212195, LOC104216380, LOC104247812, LOC104237477, LOC104226138, LOC104223722, LOC104231751, LOC104227937, LOC104233551, LOC104243300,
LOC104245719, LOC104226658, LOC104246628, LOC104248861, LOC104218825, LOC104214328, LOC104216123, LOC104249914, LOC104223634, LOC104222162, LOC104250178, LOC104237475, LOC104222257, LOC104232764, LOC104209938, LOC104212201, LOC104239311, LOC104249387, LOC104237834, LOC104221257, LOC104240317, LOC104228057, LOC104238206, LOC104226792, LOC104245688,
LOC104218459, LOC104245681, LOC104220888, LOC104239286, LOC104214200, LOC104228548, LOC104228087, LOC104213962, LOC104220012, LOC104247727, LOC104224684, TRNAV-AAC, LOC104233263, LOC104241300, LOC104218147, LOC104224389, LOC104244130, LOC104232309, LOC104239186, LOC104222775, LOC104241315, LOC104213708, LOC104226651, LOC104214693, LOC104235517,
LOC104249798, trnN, LOC104237472, LOC104220025, LOC104232363, LOC104213642, LOC104233508, LOC104233026, LOC104218486, NisyCp089
